Organism: Carboxydocella thermautotrophica DSM 16521. Proteins placed by automatic annotation (unreviewed entries).

Sub-pathway: L-cysteine from L-serine
Step 1 of 2: serine O-acetyltransferase (EC 2.3.1.30). Genes: SAMN02745885_02453 (A0A1T4S5G8)
  L-serine + acetyl-CoA = O-acetyl-L-serine + CoA [RHEA:24560]
Step 2 of 2: cysteine synthase (EC 2.5.1.47). Genes: SAMN02745885_00865 (A0A1T4NB01)
  O-acetyl-L-serine + hydrogen sulfide = L-cysteine + acetate [RHEA:14829]

Pathway: L-cysteine biosynthesis (amino-acid biosynthesis) in Carboxydocella thermautotrophica DSM 16521.
